Organism: Nocardia macrotermitis. Proteins placed by automatic annotation (unreviewed entries).

Sub-pathway: UDP-alpha-D-glucuronate from UDP-alpha-D-glucose
Step 1 of 1: UDP-glucose 6-dehydrogenase (EC 1.1.1.22). Genes: rkpK (NRB20_72040, A0A7K0DEW7)
  UDP-alpha-D-glucose + 2 NAD(+) + H2O = UDP-alpha-D-glucuronate + 2 NADH + 3 H(+) [RHEA:23596]

Pathway: UDP-alpha-D-glucuronate biosynthesis (nucleotide-sugar biosynthesis) in Nocardia macrotermitis.
